MapMan bin: Redox homeostasis > tocopherol biosynthesis > MPBQ-methyltransferase (VTE3)
Species: Zostera marina
Database: MapMan bin assignment (PLAZA 5.0)
Identifier: 10.6.4
Parent bin: Redox homeostasis > tocopherol biosynthesis

Genes assigned to this bin (1):
- Zosma06g25920
